Organism: Mus musculus (translated from human by orthology)
Evidence: text mining, prediction, high-throughput screens or automatic expansion of pathway diagrams; not curated as such by hand

Text-mined or predicted regulation:
Transcription factors without a cited paper, each regulates transcription of [this gene product]: Smad4 [ReMap, DoRothEA confidence D]

Target: Ccdc182
Identifier: Q9D9C6
Protein name: Coiled-coil domain-containing protein 182